Pyrimidine metabolism in unclassified Clostridiales 5 (metagenomic species pangenome msp_0404)
Subsystem of Gut microbiome atlas model msp_0404, a genome-scale metabolic model of unclassified Clostridiales 5 (metagenomic species pangenome msp_0404). It holds 43 reactions.
The model file names no subsystems; reactions are grouped by the subsystem or pathway that their identifiers have in BiGG, VMH, KEGG or MetaCyc, so a group may be only a fragment of its pathway.

- H2O + CMP ⇌ ribose-5-phosphate + Cytosine in the cytosol. Cytidine-5'-monophosphate phosphoribo(deoxyribo)hydrolase (EC 3.2.2.10), no gene assigned.
- Uracil + ribose-5-phosphate → H2O + Pseudouridine 5'-phosphate in the cytosol. Uracil hydro-lyase (adding D-ribose 5-phosphate) (EC 4.2.1.70), no gene assigned.
- Phosphate + H+ + Cytidine ⇌ Cytosine + Ribose 1-phosphate in the cytosol. Cytidine:orthophosphate alpha-D-ribosyltransferase (EC 2.4.2.2), no gene assigned.
- Phosphate + H+ + Uridine ⇌ Uracil + Ribose 1-phosphate in the cytosol. Uridine:orthophosphate ribosyltransferase (EC 2.4.2.2, 2.4.2.3), no gene assigned.
- Uracil + PRPP → PPi + UMP in the cytosol. UMP:pyrophosphate phosphoribosyltransferase (EC 2.4.2.9), no gene assigned.
- ATP + UMP ⇌ ADP + UDP in the cytosol. ATP:nucleoside-phosphate phosphotransferase (EC 2.7.4.4, 2.7.4.14, 2.7.4.22, 2.7.4.-), no gene assigned.
- H2O + UMP → Phosphate + H+ + Uridine in the cytosol. Uridine 5'-monophosphate phosphohydrolase (EC 3.1.3.5, 3.1.3.5), no gene assigned.
- ATP + Uridine → ADP + UMP in the cytosol. ATP:uridine 5'-phosphotransferase (EC 2.7.1.48), no gene assigned.
- UTP + Uridine → UDP + UMP in the cytosol. UTP:uridine 5'-phosphotransferase (EC 2.7.1.48), no gene assigned.
- GTP + Uridine → GDP + UMP in the cytosol. GTP:uridine 5'-phosphotransferase (EC 2.7.1.48), no gene assigned.
- ITP + Uridine → IDP + UMP in the cytosol. ITP:uridine 5'-phosphotransferase (EC 2.7.1.48), no gene assigned.
- dGTP + Uridine → UMP + dGDP in the cytosol. dGTP:uridine 5'-phosphotransferase (EC 2.7.1.48), no gene assigned.
- Uridine + dUTP → UMP + dUDP in the cytosol. dUTP:uridine 5'-phosphotransferase (EC 2.7.1.48), no gene assigned.
- ATP + dUMP ⇌ ADP + dUDP in the cytosol. ATP:dTMP phosphotransferase (EC 2.7.4.4, 2.7.4.9), no gene assigned.
- Phosphate + H+ + Deoxyuridine ⇌ Uracil + deoxyribose-1-phosphate in the cytosol. deoxyuridine:orthophosphate 2-deoxy-D-ribosyltransferase (EC 2.4.2.1, 2.4.2.4, 2.4.2.23, 2.4.2.2), no gene assigned.
- Phosphate + H+ + Thymidine ⇌ Thymine + deoxyribose-1-phosphate in the cytosol. Thymidine:orthophosphate deoxyribosyltransferase (EC 2.4.2.4), no gene assigned.
- H2O + CMP → Phosphate + H+ + Cytidine in the cytosol. Cytidine-5'-monophosphate phosphohydrolase (EC 3.1.3.5, 3.1.3.5), no gene assigned.
- ATP + Cytidine → ADP + CMP in the cytosol. ATP:cytidine 5'-phosphotransferase (EC 2.7.1.48), no gene assigned.
- UTP + Cytidine → UDP + CMP in the cytosol. UTP:cytidine 5'-phosphotransferase (EC 2.7.1.48), no gene assigned.
- GTP + Cytidine → GDP + CMP in the cytosol. GTP:cytidine 5'-phosphotransferase (EC 2.7.1.48), no gene assigned.
- ITP + Cytidine → CMP + IDP in the cytosol. ITP:cytidine 5'-phosphotransferase (EC 2.7.1.48), no gene assigned.
- H2O + H+ + Cytidine → NH3 + Uridine in the cytosol. Cytidine aminohydrolase (EC 3.5.4.5), no gene assigned.
- dGTP + Cytidine → CMP + dGDP in the cytosol. dGTP:cytidine 5'-phosphotransferase (EC 2.7.1.48), no gene assigned.
- dUTP + Cytidine → CMP + dUDP in the cytosol. dUTP:cytidine 5'-phosphotransferase (EC 2.7.1.48), no gene assigned.
- ATP + CMP ⇌ ADP + CDP in the cytosol. ATP:CMP phosphotransferase (EC 2.7.4.14), no gene assigned.
- ATP + NH3 + UTP ⇌ ADP + Phosphate + CTP + 2 H+ in the cytosol. UTP:ammonia ligase(ADP-forming) (EC 6.3.4.2), no gene assigned.
- H2O + ATP + L-Glutamine + UTP → ADP + Phosphate + L-Glutamate + CTP + 2 H+ in the cytosol. UTP:ammonia ligase(ADP-forming) (EC 6.3.4.2), no gene assigned.
- H2O + 2 ATP + L-Glutamine + H2CO3 → 2 ADP + Phosphate + L-Glutamate + H+ + Carbamoylphosphate in the cytosol. Carbon-dioxide:L-glutamine amido-ligase (ADP-forming, (EC 6.3.5.5), no gene assigned.
- H2O + S-Dihydroorotate ⇌ H+ + N-Carbamoyl-L-aspartate in the cytosol. (S)-Dihydroorotate amidohydrolase (EC 3.5.2.3), no gene assigned.
- ATP + dTMP ⇌ ADP + dTDP in the cytosol. ATP:dTMP phosphotransferase (EC 2.7.4.12, 2.7.4.9), no gene assigned.
- H2O + Hydrouracil → H+ + 3-Ureidopropanoate in the cytosol. 5,6-Dihydrouracil amidohydrolase (EC 3.5.2.2), no gene assigned.
- H2O + H+ + Deoxycytidine → NH3 + Deoxyuridine in the cytosol. Deoxycytidine aminohydrolase (EC 3.5.4.14, 3.5.4.5), no gene assigned.
- ATP + Deoxyuridine → ADP + dUMP in the cytosol. ATP:deoxyuridine 5'-phosphotransferase (EC 2.7.1.21), no gene assigned.
- H2O + dUMP → Phosphate + H+ + Deoxyuridine in the cytosol. 5'-nucleotidase (dUMP) (EC 3.1.3.5, 3.1.3.5), no gene assigned.
- H2O + Dihydrothymine → H+ + 3-Ureidoisobutyrate in the cytosol. 5,6-Dihydrothymine amidohydrolase (EC 3.5.2.2), no gene assigned.
- ATP + Pseudouridine → ADP + Pseudouridine 5'-phosphate in the cytosol. ATP:pseudouridine 5'-phosphotransferase (EC 2.7.1.83), no gene assigned.
- H2O + 2',3'-Cyclic UMP → 3'-UMP in the cytosol. 2',3'-Cyclic UMP 3'-nucleotidohydrolase (EC 3.1.4.16), no gene assigned.
- H2O + 3'-UMP → Phosphate + H+ + Uridine in the cytosol. Uridine 3'-monophosphate phosphohydrolase (EC 3.1.3.6), no gene assigned.
- H2O + 2',3'-Cyclic CMP → 3'-CMP in the cytosol. 2',3'-Cyclic CMP 3'-nucleotidohydrolase (EC 3.1.4.16), no gene assigned.
- H2O + 3'-CMP → Phosphate + H+ + Cytidine in the cytosol. Cytidine 3'-phosphate phosphohydrolase (EC 3.1.3.6), no gene assigned.
- UTP + trdrd → H2O + dUTP + trdox in the cytosol. Ribonucleotide reductase: UTP (EC 1.17.4.2), no gene assigned.
- H2O + dUTP → PPi + dUMP in the cytosol. dUTP nucleotidohydrolase (EC 3.6.1.19, 3.6.1.23), no gene assigned.
- NADP + trdrd → NADPH + H+ + trdox in the cytosol. TRDR (EC 1.6.4.5, 1.8.1.9), no gene assigned.